Nitrotoluene degradation in Bacteroides ilei (metagenomic species pangenome msp_1229)
Subsystem of Gut microbiome atlas model msp_1229, a genome-scale metabolic model of Bacteroides ilei (metagenomic species pangenome msp_1229). It holds 3 reactions.
The model file names no subsystems; reactions are grouped by the subsystem or pathway that their identifiers have in BiGG, VMH, KEGG or MetaCyc, so a group may be only a fragment of its pathway.

reaction | equation | compartment | EC | gene rule | PMID
rxn07804 | 2 NADPH + 2 H+ + Trinitrotoluene => H2O + 2 NADP + 4-Hydroxylamino-2,6-dinitrotoluene | cytosol | 1.-.-.- | - | -
rxn07807 | 2 NADH + 2 H+ + Trinitrotoluene => H2O + 2 NAD + 4-Hydroxylamino-2,6-dinitrotoluene | cytosol | 1.-.-.- | - | -
rxn07832 | 2 NADH + 2 H+ + Trinitrotoluene <=> H2O + 2 NAD + 2-Hydroxylamino-4,6-dinitrotoluene | cytosol | 1.-.-.- | - | -